L-threonine biosynthesis in Sphingomonas gilva

Class: Amino-acid biosynthesis. Proteins placed by automatic annotation (unreviewed entries).

Sub-pathway: L-threonine from L-aspartate
Step 1 of 5: aspartate kinase (EC 2.7.2.4). Genes: D1610_13625 (A0A396S095)
  L-aspartate + ATP = 4-phospho-L-aspartate + ADP [RHEA:23776]
Step 2 of 5: aspartate-semialdehyde dehydrogenase (EC 1.2.1.11). Genes: asd (D1610_11220, A0A396RLP1)
  L-aspartate 4-semialdehyde + phosphate + NADP(+) = 4-phospho-L-aspartate + NADPH + H(+) [RHEA:24284]
Step 4 of 5: homoserine kinase (EC 2.7.1.39). Genes: thrB (D1610_05045, A0A396RW26)
  L-homoserine + ATP = O-phospho-L-homoserine + ADP + H(+) [RHEA:13985]
Step 5 of 5: threonine synthase (EC 4.2.3.1). Genes: D1610_08280 (A0A396RPI4)
  O-phospho-L-homoserine + H2O = L-threonine + phosphate [RHEA:10840]

Not placed at a step:
Other members. Genes: D1610_02250 (A0A396RQR9)
